A KEGG organism pathway
Organism: Jeotgalibacillus sp. 10bf12
The steps and any description are KEGG's general ones. This genome's genes are matched to them by orthology.
Only part of this genome's gene assignments is listed here.

## Reaction sequence 1 (genes listed for only part of it)
(1) D-Fructose 6-phosphate => D-Glucosamine 6-phosphate. Reaction R00768.
(2) D-Glucosamine 6-phosphate <=> alpha-D-Glucosamine 1-phosphate. Reaction R02060.
(3) alpha-D-Glucosamine 1-phosphate => N-Acetyl-alpha-D-glucosamine 1-phosphate. Acetyl-CoA + alpha-D-Glucosamine 1-phosphate <=> CoA + N-Acetyl-alpha-D-glucosamine 1-phosphate (R05332, EC 2.3.1.157). Catalysed by bifunctional UDP-N-acetylglucosamine pyrophosphorylase / glucosamine-1-phosphate N-acetyltransferase: glmU (DH10bf12_04230).
(4) N-Acetyl-alpha-D-glucosamine 1-phosphate => UDP-N-acetyl-alpha-D-glucosamine. UTP + N-Acetyl-alpha-D-glucosamine 1-phosphate <=> Diphosphate + UDP-N-acetyl-alpha-D-glucosamine (R00416, EC 2.7.7.23). Catalysed by bifunctional UDP-N-acetylglucosamine pyrophosphorylase / glucosamine-1-phosphate N-acetyltransferase: glmU.

## Further reactions
- UDP-glucose <=> UDP-alpha-D-galactose (R00291, EC 5.1.3.2). Catalysed by UDP-glucose 4-epimerase: galE (DH10bf12_00745).
- D-Glucose => alpha-D-Glucose 6-phosphate. Protein N(pi)-phospho-L-histidine + D-Glucose <=> Protein histidine + alpha-D-Glucose 6-phosphate (R02738, EC 2.7.1.199). Catalysed by glucose PTS system EIICBA or EIICB component: ptsG (DH10bf12_09045).

Name of this pathway: Amino sugar and nucleotide sugar metabolism - Jeotgalibacillus sp. 10bf12
KEGG pathway jeb00520
Class: Metabolism > Glycan biosynthesis and metabolism

## Modules complete in this genome
- UDP-GlcNAc biosynthesis, prokaryotes, Fru-6P => UDP-GlcNAc (M00909)
